Vitamin B2 metabolism in Pseudomonas massiliensis DSM 29075
Subsystem of AGORA2 Pseudomonas massiliensis DSM 29075, a genome-scale metabolic model of Pseudomonas massiliensis DSM 29075, version 2.01. It holds 12 reactions and 15 genes.
Reactions are grouped by the subsystem they have in other AGORA2 strains.

1. 3,4-Dihydroxy-2-butanone-4-phosphate synthase (DB4PS), EC 4.1.99.12
   D-ribulose 5-phosphate(2-) → 3,4-dihydroxy-2-butanone 4-phosphate + Formate + H+  (cytoplasm)
   Genes: BN1188_RS11050

2. riboflavin synthase (RBFSa), EC 2.5.1.9
   4-(1-D-Ribitylamino)-5-aminouracil + 3,4-dihydroxy-2-butanone 4-phosphate → 6,7-Dimethyl-8-(1-D-ribityl)lumazine + 2 H2O + phosphate  (cytoplasm)
   Genes: BN1188_RS11055

3. riboflavin synthase (RBFSb), EC 2.5.1.9
   2 6,7-Dimethyl-8-(1-D-ribityl)lumazine → 4-(1-D-Ribitylamino)-5-aminouracil + Riboflavin  (cytoplasm)
   Genes: BN1188_RS11045

4. Riboflavin Kinase (RBFK), EC 2.7.1.26
   ATP + Riboflavin → ADP + FMN + H+  (cytoplasm)
   Genes: BN1188_RS11750

5. FMN Adenylyltransferase (FMNAT), EC 2.7.7.2
   ATP + FMN + H+ → FAD + Diphosphate  (cytoplasm)
   Genes: BN1188_RS11750

6. FMN reductase (FMNRx2), EC 1.5.1.29
   FMN + H+ + NADPH → Reduced FMN + NADP+  (cytoplasm)
   Genes: BN1188_RS01745

7. Ferroxidase (FERO), EC 1.16.3.1
   4 Fe2+ + 4 H+ + O2 → 4 Fe3+ + 2 H2O  (cytoplasm)
   Genes: BN1188_RS10925 or BN1188_RS08865

8. GTP cyclohydrolase II (GTPCII), EC 3.5.4.25
   GTP + 3 H2O → 2,5-Diamino-6-hydroxy-4-(5-phosphoribosylamino)-pyrimidine + Formate + 2 H+ + Diphosphate  (cytoplasm)
   Genes: BN1188_RS11050 or BN1188_RS11080

9. diaminohydroxyphosphoribosylaminopyrimidine deaminase (DHPPDA), EC 3.5.4.26
   2,5-Diamino-6-hydroxy-4-(5-phosphoribosylamino)-pyrimidine + H2O + H+ → 5-Amino-6-(5-phosphoribosylamino)uracil + Ammonium  (cytoplasm)
   Genes: BN1188_RS11040

10. 5-amino-6-(5-phosphoribosylamino)uracil reductase (APRAUR), EC 1.1.1.193
   5-Amino-6-(5-phosphoribosylamino)uracil + H+ + NADPH → 5-Amino-6-(5-phosphoribitylamino)uracil + NADP+  (cytoplasm)
   Genes: BN1188_RS11040

11. GTP diphosphokinase (GTPDPK), EC 2.7.6.5
   ATP + GTP → AMP + Guanosine 3-diphosphate 5-triphosphate + H+  (cytoplasm)
   Genes: BN1188_RS15970 or BN1188_RS05250

12. 5-Nucleotidase (dTMP) (NTD5_a), EC 3.1.3.35, 3.1.3.5, 3.1.3.89
   H2O + NMN → phosphate + N-Ribosylnicotinamide  (cytoplasm)
   Genes: BN1188_RS17180 or BN1188_RS00980 or BN1188_RS20590 or BN1188_RS09270

Genes: BN1188_RS11040, BN1188_RS11050, BN1188_RS10925, BN1188_RS08865, BN1188_RS11750, BN1188_RS01745, BN1188_RS11080, BN1188_RS15970, BN1188_RS05250, BN1188_RS17180, BN1188_RS00980, BN1188_RS20590, BN1188_RS09270, BN1188_RS11055, BN1188_RS11045